D-alanine biosynthesis in Nitrosospira briensis

Class: Amino-acid biosynthesis. Proteins placed by automatic annotation (unreviewed entries).

Sub-pathway: D-alanine from L-alanine
Step 1 of 1: alanine racemase (EC 5.1.1.1). Genes: SAMN05216386_2392 (A0A1I5DT10)
  L-alanine = D-alanine [RHEA:20249]
